Organism: Chenopodium quinoa
Source: MapMan bin assignment (MapMan store resource 546)

Genes assigned to this bin (8):
aur62011134-ra, aur62004163-ra, aur62012403-ra, aur62031503-ra, aur62018108-ra, aur62013661-ra, aur62034440-ra, aur62013353-ra

MapMan bin: Nutrient uptake > phosphorus assimilation > phosphate signalling > regulatory protein (SPX)
Identifier: 25.3.1.2
Parent bin: Nutrient uptake > phosphorus assimilation > phosphate signalling
